A KEGG organism pathway
Organism: Pseudomonas brenneri (Prokaryotes > Bacteria > other Gammaproteobacteria > Pseudomonas)
Projected from a reference pathway through KEGG orthologs, so not all of it need apply to this organism.

Reactions
- 2-Fluorobenzoate => 2-Fluorocyclohexadiene-cis,cis-1,2-diol-1-carboxylate. 2-Fluorobenzoate + NADH + H+ + Oxygen <=> 2-Fluorocyclohexadiene-cis,cis-1,2-diol-1-carboxylate + NAD+ (R08100, EC 1.14.12.10). Catalysed by benzoate/toluate 1,2-dioxygenase subunit alpha: QDY63_15505; benzoate/toluate 1,2-dioxygenase subunit beta: benB (QDY63_15510); benzoate/toluate 1,2-dioxygenase reductase component: benC (QDY63_15515).
- 2-Fluorobenzoate => 6-Fluorocyclohexadiene-cis,cis-1,2-diol-1-carboxylate. 2-Fluorobenzoate + NADH + H+ + Oxygen <=> 6-Fluorocyclohexadiene-cis,cis-1,2-diol-1-carboxylate + NAD+ (R08101, EC 1.14.12.10). Catalysed by benzoate/toluate 1,2-dioxygenase subunit alpha: QDY63_15505; benzoate/toluate 1,2-dioxygenase subunit beta: benB; benzoate/toluate 1,2-dioxygenase reductase component: benC.
- 3-Fluorocatechol => 2-Fluoro-cis,cis-muconate. 3-Fluorocatechol + Oxygen <=> 2-Fluoro-cis,cis-muconate (R08114, EC 1.13.11.1). Catalysed by catechol 1,2-dioxygenase: catA (QDY63_04840).
- 4-Fluorocatechol => 3-Fluoro-cis,cis-muconate. 4-Fluorocatechol + Oxygen <=> 3-Fluoro-cis,cis-muconate (R08115, EC 1.13.11.1). Catalysed by catechol 1,2-dioxygenase: catA.
- 3-Fluoro-cis,cis-muconate <=> 4-Fluoromuconolactone (R08116, EC 5.5.1.1). Catalysed by muconate cycloisomerase: QDY63_04830.
- 3-Fluorobenzoate => 3-Fluorocyclohexadiene-cis,cis-1,2-diol-1-carboxylate. 3-Fluorobenzoate + NADH + Oxygen + H+ <=> 3-Fluorocyclohexadiene-cis,cis-1,2-diol-1-carboxylate + NAD+ (R08108, EC 1.14.12.10). Catalysed by benzoate/toluate 1,2-dioxygenase subunit alpha: QDY63_15505; benzoate/toluate 1,2-dioxygenase subunit beta: benB; benzoate/toluate 1,2-dioxygenase reductase component: benC.
- 3-Fluorocyclohexadiene-cis,cis-1,2-diol-1-carboxylate => 3-Fluorocatechol. 3-Fluorocyclohexadiene-cis,cis-1,2-diol-1-carboxylate + NAD+ <=> 3-Fluorocatechol + NADH + CO2 + H+ (R08111, EC 1.3.1.25). Catalysed by dihydroxycyclohexadiene carboxylate dehydrogenase: QDY63_15520.
- 3-Fluorobenzoate => 5-Fluorocyclohexadiene-cis,cis-1,2-diol-1-carboxylate. 3-Fluorobenzoate + NADH + H+ + Oxygen <=> 5-Fluorocyclohexadiene-cis,cis-1,2-diol-1-carboxylate + NAD+ (R08109, EC 1.14.12.10). Catalysed by benzoate/toluate 1,2-dioxygenase subunit alpha: QDY63_15505; benzoate/toluate 1,2-dioxygenase subunit beta: benB; benzoate/toluate 1,2-dioxygenase reductase component: benC.
- 5-Fluorocyclohexadiene-cis,cis-1,2-diol-1-carboxylate => 4-Fluorocatechol. 5-Fluorocyclohexadiene-cis,cis-1,2-diol-1-carboxylate + NAD+ <=> 4-Fluorocatechol + NADH + CO2 + H+ (R08112, EC 1.3.1.25). Catalysed by dihydroxycyclohexadiene carboxylate dehydrogenase: QDY63_15520.
- 4-Fluorobenzoate => 4-Fluorocyclohexadiene-cis,cis-1,2-diol-1-carboxylate. 4-Fluorobenzoate + NADH + H+ + Oxygen <=> 4-Fluorocyclohexadiene-cis,cis-1,2-diol-1-carboxylate + NAD+ (R08110, EC 1.14.12.10). Catalysed by benzoate/toluate 1,2-dioxygenase subunit alpha: QDY63_15505; benzoate/toluate 1,2-dioxygenase subunit beta: benB; benzoate/toluate 1,2-dioxygenase reductase component: benC.
- 4-Fluorocyclohexadiene-cis,cis-1,2-diol-1-carboxylate => 4-Fluorocatechol. 4-Fluorocyclohexadiene-cis,cis-1,2-diol-1-carboxylate + NAD+ <=> 4-Fluorocatechol + NADH + CO2 + H+ (R08113, EC 1.3.1.25). Catalysed by dihydroxycyclohexadiene carboxylate dehydrogenase: QDY63_15520.

The pathway described above: Fluorobenzoate degradation - Pseudomonas brenneri
KEGG pathway pbre00364
Class: Metabolism > Xenobiotics biodegradation and metabolism
